Organism: Carpinus fangiana
Source: MapMan bin assignment (PLAZA 5.0)

Genes assigned to this bin (1):
- Cfa000074

MapMan bin: Cellular respiration > oxidative phosphorylation > NADH dehydrogenase complex > non-core modules > beta subcomplex > component NDUFB1
Identifier: 2.4.1.4.2.1
Parent bin: Cellular respiration > oxidative phosphorylation > NADH dehydrogenase complex > non-core modules > beta subcomplex
